Organism: Rattus norvegicus (translated from human by orthology)
Evidence: text mining, prediction, high-throughput screens or automatic expansion of pathway diagrams; not curated as such by hand

Text-mined or predicted regulation:
- Transcription factors without a cited paper, each regulates transcription of [this gene product]: A0A8I5ZMQ8, Egr1, Esr1, Foxa1, Hnf4a, Mitf, Tfap2c [PAZAR, DoRothEA confidence D]; E2f2 [RegNetwork, TRED, DoRothEA confidence D]; Klf5, Mbd2 [ReMap, DoRothEA confidence D]

Target: Mpst
Identifier: P97532
Protein name: 3-mercaptopyruvate sulfurtransferase